A KEGG organism pathway
Organism: Tarenaya hassleriana (spider flower) (Eukaryotes > Plants > Eudicots > Caper family)
Genes are placed on KEGG's reference pathway by orthology. The organism may not use every step.

Reactions
L-Cysteate => Taurine. L-Cysteate <=> Taurine + CO2 (R01682, EC 4.1.1.15). Catalysed by glutamate decarboxylase: 104805108, 104827229, 104821824, 104823826.
Taurine => 5-L-Glutamyl-taurine. (5-L-Glutamyl)-peptide + Taurine <=> Peptide + 5-L-Glutamyl-taurine (R01687, EC 2.3.2.2). Catalysed by gamma-glutamyltranspeptidase / glutathione hydrolase / leukotriene-C4 hydrolase: 104807716, 104814583.
3-Sulfino-L-alanine => Hypotaurine. 3-Sulfino-L-alanine <=> Hypotaurine + CO2 (R02466, EC 4.1.1.15). Catalysed by glutamate decarboxylase: 104805108, 104827229, 104821824, 104823826.
Hypotaurine => Taurine. Hypotaurine + NADPH + H+ + Oxygen <=> Taurine + NADP+ + H2O (R12959, EC 1.8.1.-). Catalysed by dimethylaniline monooxygenase (N-oxide forming) / hypotaurine monooxygenase: 104809046.

This pathway is Taurine and hypotaurine metabolism - Tarenaya hassleriana (spider flower).
KEGG pathway thj00430
Class: Metabolism > Metabolism of other amino acids
